Protoheme biosynthesis in Veillonella seminalis ACS-216-V-Col6b

Class: Porphyrin-containing compound metabolism. Proteins placed by automatic annotation (unreviewed entries).

Member: coproporphyrinogen III oxidase (coproporphyrin-forming) (EC 1.3.3.15). Genes: HMPREF9282_01468 (K9DKL5)
  coproporphyrinogen III + 3 O2 = coproporphyrin III + 3 H2O2 [RHEA:43436]
Member: coproporphyrin ferrochelatase (EC 4.99.1.9). Genes: cpfC (HMPREF9282_01467, K9D052)
  Fe-coproporphyrin III + 2 H(+) = coproporphyrin III + Fe(2+) [RHEA:49572]
